A KEGG organism pathway
Organism: Corynebacterium efficiens (Prokaryotes > Bacteria > Actinomycetota > Corynebacterium)
Projected from a reference pathway through KEGG orthologs, so not all of it need apply to this organism.

Reactions
  Succinate semialdehyde => Succinate. Succinate semialdehyde + NAD+ + H2O <=> Succinate + NADH + H+ (R00713, EC 1.2.1.16). Catalysed by succinate-semialdehyde dehydrogenase / glutarate-semialdehyde dehydrogenase: CE0603, CE1587.
  Succinate semialdehyde => Succinate. Succinate semialdehyde + NADP+ + H2O <=> Succinate + NADPH + H+ (R00714, EC 1.2.1.16, 1.2.1.79). Catalysed by succinate-semialdehyde dehydrogenase / glutarate-semialdehyde dehydrogenase: CE0603, CE1587.
  L-Glutamate <=> Ammonia + 2-Oxoglutarate. L-Glutamate + NAD+ + H2O <=> 2-Oxoglutarate + Ammonia + NADH + H+ (R00243, EC 1.4.1.3). Catalysed by glutamate dehydrogenase (NAD(P)+): CE1577.
  L-Glutamate <=> Ammonia + 2-Oxoglutarate. L-Glutamate + NADP+ + H2O <=> 2-Oxoglutarate + Ammonia + NADPH + H+ (R00248, EC 1.4.1.13, 1.4.1.3, 1.4.1.4). Catalysed by glutamate dehydrogenase (NAD(P)+): CE1577; glutamate dehydrogenase (NADP+): gdh (CE1982); glutamate synthase (NADPH) large chain: gltB (CE0158); glutamate synthase (NADPH) small chain: gltD (CE0159).
  L-Glutamine + 2-Oxoglutarate => L-Glutamate. 2 L-Glutamate + NADP+ <=> L-Glutamine + 2-Oxoglutarate + NADPH + H+ (R00114, EC 1.4.1.13). Catalysed by glutamate synthase (NADPH) large chain: gltB; glutamate synthase (NADPH) small chain: gltD.
  L-Glutamate => L-Glutamine. ATP + L-Glutamate + Ammonia <=> ADP + Orthophosphate + L-Glutamine (R00253, EC 6.3.1.2). Catalysed by glutamine synthetase: glnA (CE2104), CE2116, glnA2 (CE2127).
  L-Glutamine => Ammonia + L-Glutamate. L-Glutamine + H2O <=> L-Glutamate + Ammonia (R00256, EC 3.5.1.2, 6.3.5.5). Catalysed by glutaminase: CE2375; carbamoyl-phosphate synthase large subunit: CE1729; carbamoyl-phosphate synthase small subunit: CE1730; phosphoribosylformylglycinamidine synthase subunit PurQ / glutaminase: purQ (CE2481).
  L-Glutamine => Carbamoyl phosphate. 2 ATP + L-Glutamine + HCO3- + H2O <=> 2 ADP + Orthophosphate + L-Glutamate + Carbamoyl phosphate (R00575, EC 6.3.5.5). Catalysed by carbamoyl-phosphate synthase large subunit: CE1729; carbamoyl-phosphate synthase small subunit: CE1730.
  L-Glutamine => D-Glucosamine 6-phosphate. L-Glutamine + D-Fructose 6-phosphate <=> L-Glutamate + D-Glucosamine 6-phosphate (R00768, EC 2.6.1.16). Catalysed by glutamine---fructose-6-phosphate transaminase (isomerizing): CE2172.
  L-Glutamine => 5-Phosphoribosylamine. 5-Phosphoribosylamine + Diphosphate + L-Glutamate <=> L-Glutamine + 5-Phospho-alpha-D-ribose 1-diphosphate + H2O (R01072, EC 2.4.2.14). Catalysed by amidophosphoribosyltransferase: purF (CE2476).
  (S)-1-Pyrroline-5-carboxylate <=> L-Glutamate. (S)-1-Pyrroline-5-carboxylate + NAD+ + 2 H2O <=> L-Glutamate + NADH + H+ (R00707, EC 1.2.1.88). Catalysed by RHH-type transcriptional regulator, proline utilization regulon repressor / proline dehydrogenase / delta 1-pyrroline-5-carboxylate dehydrogenase: CE0101.
  (S)-1-Pyrroline-5-carboxylate <=> L-Glutamate. (S)-1-Pyrroline-5-carboxylate + NADP+ + 2 H2O <=> L-Glutamate + NADPH + H+ (R00708, EC 1.2.1.88). Catalysed by RHH-type transcriptional regulator, proline utilization regulon repressor / proline dehydrogenase / delta 1-pyrroline-5-carboxylate dehydrogenase: CE0101.
  L-Alanine <=> Pyruvate. L-Alanine + 2-Oxoglutarate <=> Pyruvate + L-Glutamate (R00258, EC 2.6.1.2). Catalysed by alanine-synthesizing transaminase: CE2661.
  L-Asparagine => L-Aspartate. L-Asparagine + H2O <=> L-Aspartate + Ammonia (R00485, EC 3.5.1.1). Catalysed by L-asparaginase: CE2039, CE2357.
  L-Aspartate => Fumarate. L-Aspartate <=> Fumarate + Ammonia (R00490, EC 4.3.1.1). Catalysed by aspartate ammonia-lyase: aspA (CE1633).
  L-Aspartate <=> L-Asparagine. ATP + L-Aspartate + L-Glutamine + H2O <=> AMP + Diphosphate + L-Asparagine + L-Glutamate (R00578, EC 6.3.5.4). Catalysed by asparagine synthase (glutamine-hydrolysing): ltsA (CE2088).
  L-Aspartate => N6-(1,2-Dicarboxyethyl)-AMP. GTP + IMP + L-Aspartate <=> GDP + Orthophosphate + N6-(1,2-Dicarboxyethyl)-AMP (R01135, EC 6.3.4.4). Catalysed by adenylosuccinate synthase: purA (CE2597).
  N6-(1,2-Dicarboxyethyl)-AMP => Fumarate. N6-(1,2-Dicarboxyethyl)-AMP <=> Fumarate + AMP (R01083, EC 4.3.2.2). Catalysed by adenylosuccinate lyase: purB (CE2488).
  L-Aspartate => N-Carbamoyl-L-aspartate. Carbamoyl phosphate + L-Aspartate <=> Orthophosphate + N-Carbamoyl-L-aspartate (R01397, EC 2.1.3.2). Catalysed by aspartate carbamoyltransferase catalytic subunit: CE1732.
  L-Aspartate => N-(L-Arginino)succinate. ATP + L-Citrulline + L-Aspartate <=> AMP + Diphosphate + N-(L-Arginino)succinate (R01954, EC 6.3.4.5). Catalysed by argininosuccinate synthase: argG (CE1532).
  N-(L-Arginino)succinate => Fumarate. N-(L-Arginino)succinate <=> Fumarate + L-Arginine (R01086, EC 4.3.2.1). Catalysed by argininosuccinate lyase: argH (CE1533).

Compounds on the reference map, across all species
Ammonia; Pyruvate; L-Glutamate; 2-Oxoglutarate; Oxaloacetate; L-Alanine; Succinate; L-Aspartate; L-Glutamine; Fumarate; L-Asparagine; Citrate; Carbamoyl phosphate; Succinate semialdehyde; 4-Aminobutanoate; D-Glucosamine 6-phosphate; D-Aspartate; N-Carbamoyl-L-aspartate; 2-Oxoglutaramate; N-Acetyl-L-aspartate; 2-Oxosuccinamate; 5-Phosphoribosylamine; N-(L-Arginino)succinate; N6-(1,2-Dicarboxyethyl)-AMP; (S)-1-Pyrroline-5-carboxylate; N-Acetylaspartylglutamate; beta-Citryl-L-glutamate; N-Acetylaspartylglutamylglutamate

The pathway described above: Alanine, aspartate and glutamate metabolism - Corynebacterium efficiens
KEGG pathway cef00250
Class: Metabolism > Amino acid metabolism

Related pathways
  Glycolysis / Gluconeogenesis; Citrate cycle (TCA cycle); Arginine biosynthesis; Purine metabolism; Pyrimidine metabolism; Glycine, serine and threonine metabolism; Monobactam biosynthesis; Lysine biosynthesis; Arginine and proline metabolism; Histidine metabolism; beta-Alanine metabolism; Cyanoamino acid metabolism; D-Amino acid metabolism; Glutathione metabolism; Amino sugar and nucleotide sugar metabolism; Pyruvate metabolism; Glyoxylate and dicarboxylate metabolism; Butanoate metabolism; C5-Branched dibasic acid metabolism; Nicotinate and nicotinamide metabolism; Pantothenate and CoA biosynthesis; Porphyrin metabolism; Nitrogen metabolism
